Folate biosynthesis in Mycetocola miduiensis CGMCC 1 11101
Subsystem of EMBL GEMs Mycetocola miduiensis CGMCC 1 11101, a genome-scale metabolic model of Mycetocola miduiensis CGMCC 1 11101. It holds 3 reactions and 2 genes.
The model file names no subsystems; reactions are grouped by the subsystem or pathway that their identifiers have in BiGG, VMH, KEGG or MetaCyc, so a group may be only a fragment of its pathway.

1. Dihydroneopterin aldolase
   Dihydroneopterin → Glycolaldehyde + 2 Amino 4 hydroxy 6 hydroxymethyl 7 8 dihydropteridine  (cytosol)

2. Dihydropteroate synthase
   4-Aminobenzoate + 2 Amino 4 hydroxy 6 hydroxymethyl 7 8 dihydropteridine → Dihydropteroate + H2O  (cytosol)
   Genes: WP_090713053.1

3. PABB, EC 2.6.1.85
   Chorismate + Ammonium → 4-amino-4-deoxychorismate + H2O  (cytosol)
   Genes: WP_090712018.1